Organism: Beta vulgaris subsp. vulgaris
Source: MapMan bin assignment (MapMan store resource 534)

Genes assigned to this bin (3):
- bv2_046660_tyzo
- bv5_114840_ncqg
- bv6_153960_aaew

MapMan bin: Protein biosynthesis > ribosome biogenesis > large ribosomal subunit (LSU) > LSU proteome > component eL34
Identifier: 17.1.2.1.37
Parent bin: Protein biosynthesis > ribosome biogenesis > large ribosomal subunit (LSU) > LSU proteome
